Organism: Methylomusa anaerophila. Proteins placed by automatic annotation (unreviewed entries).

Member: glucose-6-phosphate isomerase (EC 5.3.1.9). Genes: pgi (MAMMFC1_02357, A0A348AKS5)
  alpha-D-glucose 6-phosphate = beta-D-fructose 6-phosphate [RHEA:11816]
Member: triose-phosphate isomerase (EC 5.3.1.1). Genes: tpiA (MAMMFC1_02453, A0A348AL21)
  D-glyceraldehyde 3-phosphate = dihydroxyacetone phosphate [RHEA:18585]
Member: phosphoenolpyruvate carboxykinase (ATP) (EC 4.1.1.49). Genes: pckA (MAMMFC1_03302, A0A348ANF9)
  oxaloacetate + ATP = phosphoenolpyruvate + ADP + CO2 [RHEA:18617]

Pathway: gluconeogenesis (carbohydrate biosynthesis) in Methylomusa anaerophila.
